EMBL GEMs Granulicella pectinivorans DSM 21001: Transport, Outer Membrane
Organism: Granulicella pectinivorans DSM 21001
16 reactions and 9 genes.
The model file names no subsystems; reactions are grouped by the subsystem or pathway that their identifiers have in BiGG, VMH, KEGG or MetaCyc, so a group may be only a fragment of its pathway.

reaction | equation | compartment | EC | gene rule | PMID
4-Hydroxybenzoate transport (extracellular) | 4-Hydroxybenzoate [extracellular space] <=> 4-Hydroxybenzoate [periplasm] | several | - | WP_089843557.1 | -
Arsenate transporter (extracellular to periplasm) | Arsenate [extracellular space] <=> Arsenate [periplasm] | several | - | WP_089843557.1 | -
Butanol transport via diffusion (extracellular to periplasm) | Butanol [extracellular space] <=> Butanol [periplasm] | several | - | WP_089843557.1 | -
Benzaldehyde transport via diffusion (Extra-organism to periplasm) | Benzaldehyde [periplasm] <=> Benzaldehyde [extracellular space] | several | - | WP_089843557.1 | -
CHOLS LPAREN ex RPAREN | Choline sulfate [extracellular space] <=> Choline sulfate [periplasm] | several | - | WP_089842716.1 | -
Deoxyadenosine transport via diffusion (extracellular to periplasm) | Deoxyadenosine [extracellular space] <=> Deoxyadenosine [periplasm] | several | - | - | -
Deoxycytidine transport via diffusion (extracellular to periplasm) | Deoxycytidine [extracellular space] <=> Deoxycytidine [periplasm] | several | - | - | -
Guanine transport via diffusion (extracellular to periplasm) | Guanine [extracellular space] <=> Guanine [periplasm] | several | - | WP_089843557.1 | -
4-hydroxyphenylacetate transport via diffusion (extracellular to periplasm) | 4-Hydroxyphenylacetate [extracellular space] <=> 4-Hydroxyphenylacetate [periplasm] | several | - | WP_089835919.1 or WP_089836735.1 | -
Inosine transport via diffusion (extracellular to periplasm) | Inosine [extracellular space] <=> Inosine [periplasm] | several | - | - | -
KDO(2)-lipid IV A transport via vector (periplasm to extracellular) | KDO(2)-lipid IV(A) [periplasm] => KDO(2)-lipid IV(A) [extracellular space] | several | - | - | -
Myo-inositol phosphate transport via diffusion (extracellular to periplasm) | Myo-Inositol hexakisphosphate [extracellular space] => Myo-Inositol hexakisphosphate [periplasm] | several | - | - | -
Oxalate:Formate antiporter (extracellular to periplasm) | Oxalate [extracellular space] <=> Oxalate [periplasm] | several | - | WP_089843557.1 | -
Protoheme transport irreversible out via diffusion (periplasm to extracellular) | Protoheme [periplasm] => Protoheme [extracellular space] | several | - | - | -
Salmochelin S4 Fe III transport via ton system extracellular | H+ [periplasm] + Salmochelin-S4-Fe-III [extracellular space] => H+ [cytosol] + Salmochelin-S4-Fe-III [periplasm] | several | - | (WP_089836485.1 and WP_089836486.1 and WP_089837503.1 and WP_089838214.1) or (WP_089836485.1 and WP_089836486.1 and WP_089838214.1 and WP_089842249.1) | -
Toluene  outer membrane porin transport | Toluene [extracellular space] <=> Toluene [periplasm] | several | - | WP_089843557.1 | -